A KEGG organism pathway
Organism: Clostridium beijerinckii NCIMB 8052 (Prokaryotes > Bacteria > Clostridia > Clostridium)
Derived from the reference map by orthology, which does not show that the pathway is active here.

Reaction sequence 1
Step 1: Tetrahydrofolate <=> 5,10-Methylenetetrahydrofolate. 5,10-Methylenetetrahydrofolate + Glycine + H2O <=> Tetrahydrofolate + L-Serine (R00945, EC 2.1.2.1). Catalysed by glycine hydroxymethyltransferase: Cbei_1868.
Step 2: 5,10-Methylenetetrahydrofolate <=> 5,10-Methenyltetrahydrofolate. 5,10-Methylenetetrahydrofolate + NADP+ <=> 5,10-Methenyltetrahydrofolate + NADPH (R01220, EC 1.5.1.5). Catalysed by methylenetetrahydrofolate dehydrogenase (NADP+) / methenyltetrahydrofolate cyclohydrolase: Cbei_1702.
Step 3: 5,10-Methenyltetrahydrofolate <=> 10-Formyltetrahydrofolate. 5,10-Methenyltetrahydrofolate + H2O <=> 10-Formyltetrahydrofolate + H+ (R01655, EC 3.5.4.9). Catalysed by methylenetetrahydrofolate dehydrogenase (NADP+) / methenyltetrahydrofolate cyclohydrolase: Cbei_1702; methenyltetrahydrofolate cyclohydrolase: Cbei_0990.
Step 4: 10-Formyltetrahydrofolate <=> Tetrahydrofolate. Tetrahydrofolate + Formate + ATP <=> ADP + Orthophosphate + 10-Formyltetrahydrofolate (R00943, EC 6.3.4.3). Catalysed by formate--tetrahydrofolate ligase: Cbei_0101.

Further reactions
5-Methyltetrahydrofolate <=> Tetrahydrofolate. 5-Methyltetrahydrofolate + L-Homocysteine <=> Tetrahydrofolate + L-Methionine (R00946, EC 2.1.1.13). Catalysed by 5-methyltetrahydrofolate--homocysteine methyltransferase: Cbei_1402, Cbei_3100; methionine synthase / methylenetetrahydrofolate reductase (NADH): Cbei_1828.
5,10-Methylenetetrahydrofolate <=> Dihydrofolate. dUMP + 5,10-Methylenetetrahydrofolate <=> Dihydrofolate + dTMP (R02101, EC 2.1.1.45). Catalysed by thymidylate synthase: Cbei_4952.
Dihydrofolate <=> Tetrahydrofolate. Tetrahydrofolate + NAD+ <=> Dihydrofolate + NADH + H+ (R00936, EC 1.5.1.3). Catalysed by dihydrofolate reductase: Cbei_4953.
Dihydrofolate <=> Tetrahydrofolate. Tetrahydrofolate + NADP+ <=> Dihydrofolate + NADPH + H+ (R00939, EC 1.5.1.3). Catalysed by dihydrofolate reductase: Cbei_4953.
5,10-Methylenetetrahydrofolate => 5-Methyltetrahydrofolate. 5-Methyltetrahydrofolate + NAD+ <=> 5,10-Methylenetetrahydrofolate + NADH + H+ (R07168, EC 1.5.1.54). Catalysed by methionine synthase / methylenetetrahydrofolate reductase (NADH): Cbei_1828.
Folinic acid => 5,10-Methenyltetrahydrofolate. ATP + Folinic acid + H+ <=> ADP + Orthophosphate + 5,10-Methenyltetrahydrofolate (R02301, EC 6.3.3.2). Catalysed by 5-formyltetrahydrofolate cyclo-ligase: Cbei_0291.
5,10-Methenyltetrahydrofolate => Tetrahydrofolate. 5'-Phosphoribosylglycinamide + 5,10-Methenyltetrahydrofolate + H2O <=> 5'-Phosphoribosyl-N-formylglycinamide + Tetrahydrofolate (R04326, EC 2.1.2.2). Catalysed by phosphoribosylglycinamide formyltransferase 1: Cbei_1058.
10-Formyltetrahydrofolate => Tetrahydrofolate. L-Methionyl-tRNA + 10-Formyltetrahydrofolate <=> Tetrahydrofolate + N-Formylmethionyl-tRNA (R03940, EC 2.1.2.9). Catalysed by methionyl-tRNA formyltransferase: Cbei_1146.
10-Formyltetrahydrofolate <=> Tetrahydrofolate. 10-Formyltetrahydrofolate + 5'-Phosphoribosylglycinamide <=> Tetrahydrofolate + 5'-Phosphoribosyl-N-formylglycinamide (R04325, EC 2.1.2.2). Catalysed by phosphoribosylglycinamide formyltransferase 1: Cbei_1058.
10-Formyltetrahydrofolate <=> Tetrahydrofolate. 10-Formyltetrahydrofolate + 1-(5'-Phosphoribosyl)-5-amino-4-imidazolecarboxamide <=> Tetrahydrofolate + 1-(5'-Phosphoribosyl)-5-formamido-4-imidazolecarboxamide (R04560, EC 2.1.2.3). Catalysed by phosphoribosylaminoimidazolecarboxamide formyltransferase / IMP cyclohydrolase: Cbei_3561, Cbei_1059.
Folate => Tetrahydrofolate. Tetrahydrofolate + 2 NAD+ <=> Folate + 2 NADH + 2 H+ (R00937, EC 1.5.1.3). Catalysed by dihydrofolate reductase: Cbei_4953.
Folate => Tetrahydrofolate. Tetrahydrofolate + 2 NADP+ <=> Folate + 2 NADPH + 2 H+ (R00940, EC 1.5.1.3). Catalysed by dihydrofolate reductase: Cbei_4953.
Folate <=> Dihydrofolate. Dihydrofolate + NAD+ <=> Folate + NADH + H+ (R02235, EC 1.5.1.3). Catalysed by dihydrofolate reductase: Cbei_4953.
Folate <=> Dihydrofolate. Dihydrofolate + NADP+ <=> Folate + NADPH + H+ (R02236, EC 1.5.1.3). Catalysed by dihydrofolate reductase: Cbei_4953.

This pathway is One carbon pool by folate - Clostridium beijerinckii NCIMB 8052.
KEGG pathway cbe00670
Class: Metabolism > Metabolism of cofactors and vitamins

Modules complete in this genome
C1-unit interconversion, prokaryotes (M00140)
